Pathway: Carbon fixation in photosynthetic organisms - Gluconobacter thailandicus
KEGG pathway gti00710
Organism: Gluconobacter thailandicus (Prokaryotes > Bacteria > Alphaproteobacteria > Gluconobacter)
Derived from the reference map by orthology, which does not show that the pathway is active here.
Class: Metabolism > Energy metabolism

Reductive pentose phosphate cycle (Calvin cycle) (module M00165, partly present):
(1) CO2 + D-Ribulose 1,5-bisphosphate => 3-Phospho-D-glycerate. Reaction R00024. No gene is listed for this step.
(2) 3-Phospho-D-glycerate => 3-Phospho-D-glyceroyl phosphate. ATP + 3-Phospho-D-glycerate <=> ADP + 3-Phospho-D-glyceroyl phosphate (R01512, EC 2.7.2.3). Catalysed by phosphoglycerate kinase: FXF46_03385.
(3) 3-Phospho-D-glyceroyl phosphate => D-Glyceraldehyde 3-phosphate. D-Glyceraldehyde 3-phosphate + Orthophosphate + NAD+ <=> 3-Phospho-D-glyceroyl phosphate + NADH + H+ (R01061, EC 1.2.1.12). Catalysed by glyceraldehyde 3-phosphate dehydrogenase (phosphorylating): gap (FXF46_03390), gap (FXF46_07605).
(4) D-Glyceraldehyde 3-phosphate <=> Glycerone phosphate (R01015, EC 5.3.1.1). Catalysed by triosephosphate isomerase (TIM): FXF46_13950.
(5) D-Glyceraldehyde 3-phosphate + Glycerone phosphate => D-Fructose 1,6-bisphosphate. D-Fructose 1,6-bisphosphate <=> Glycerone phosphate + D-Glyceraldehyde 3-phosphate (R01068, EC 4.1.2.13). Catalysed by fructose-bisphosphate aldolase, class I: FXF46_04675; fructose-bisphosphate aldolase, class II: fbaA (FXF46_04240).
(6) D-Fructose 1,6-bisphosphate => D-Fructose 6-phosphate. D-Fructose 1,6-bisphosphate + H2O <=> D-Fructose 6-phosphate + Orthophosphate (R00762, EC 3.1.3.11). Catalysed by fructose-1,6-bisphosphatase II / sedoheptulose-1,7-bisphosphatase: glpX (FXF46_07975).
(7) D-Fructose 6-phosphate + D-Glyceraldehyde 3-phosphate <=> D-Erythrose 4-phosphate + D-Xylulose 5-phosphate (R01067, EC 2.2.1.1). Catalysed by transketolase: tkt (FXF46_08890).
(8) D-Erythrose 4-phosphate + Glycerone phosphate => Sedoheptulose 1,7-bisphosphate. Sedoheptulose 1,7-bisphosphate <=> Glycerone phosphate + D-Erythrose 4-phosphate (R01829, EC 4.1.2.13). Catalysed by fructose-bisphosphate aldolase, class I: FXF46_04675; fructose-bisphosphate aldolase, class II: fbaA.
(9) From the product of step 7: D-Erythrose 4-phosphate + D-Fructose 6-phosphate => Sedoheptulose 7-phosphate + D-Glyceraldehyde 3-phosphate. Sedoheptulose 7-phosphate + D-Glyceraldehyde 3-phosphate <=> D-Erythrose 4-phosphate + D-Fructose 6-phosphate (R08575, EC 2.2.1.2). Catalysed by transaldolase / glucose-6-phosphate isomerase: FXF46_08895.
(10) From the product of step 8: Sedoheptulose 1,7-bisphosphate => Sedoheptulose 7-phosphate. Sedoheptulose 1,7-bisphosphate + H2O <=> Sedoheptulose 7-phosphate + Orthophosphate (R01845, EC 3.1.3.11, 3.1.3.37). Catalysed by fructose-1,6-bisphosphatase II / sedoheptulose-1,7-bisphosphatase: glpX.
(11) Sedoheptulose 7-phosphate + D-Glyceraldehyde 3-phosphate <=> D-Ribose 5-phosphate + D-Xylulose 5-phosphate (R01641, EC 2.2.1.1). Catalysed by transketolase: tkt.
(12) D-Ribose 5-phosphate <=> D-Ribulose 5-phosphate (R01056, EC 5.3.1.6). Catalysed by ribose 5-phosphate isomerase A: rpiA (FXF46_08915).
(13) From the product of step 11: D-Xylulose 5-phosphate => D-Ribulose 5-phosphate. D-Ribulose 5-phosphate <=> D-Xylulose 5-phosphate (R01529, EC 5.1.3.1). Catalysed by ribulose-phosphate 3-epimerase: rpe (FXF46_03700).
(14) D-Ribulose 5-phosphate => D-Ribulose 1,5-bisphosphate. Reaction R01523. No gene is listed for this step.

Further reactions:
  Phosphoenolpyruvate => Oxaloacetate. Orthophosphate + Oxaloacetate <=> H2O + Phosphoenolpyruvate + CO2 (R00345, EC 4.1.1.31). Catalysed by phosphoenolpyruvate carboxylase: FXF46_15475.
